7,8-dihydroneopterin triphosphate biosynthesis in Emergomyces pasteurianus Ep9510

Class: Cofactor biosynthesis. Proteins placed by automatic annotation (unreviewed entries).

Other members. Genes: AJ78_02555 (A0A1J9PNB6)
